AMP biosynthesis via salvage pathway in Pseudotabrizicola alkalilacus

Class: Purine metabolism. Proteins placed by automatic annotation (unreviewed entries).

Sub-pathway: AMP from ADP
Step 1 of 1: adenylate kinase (EC 2.7.4.3). Genes: adk (D1012_01350, A0A411Z6W5), adk (D1012_03270, A0A411Z7X9)
  AMP + ATP = 2 ADP [RHEA:12973]

Sub-pathway: AMP from adenine
Step 1 of 1: adenine phosphoribosyltransferase (EC 2.4.2.7). Genes: apt (D1012_19000, A0A411YXR1)
  AMP + diphosphate = 5-phospho-alpha-D-ribose 1-diphosphate + adenine [RHEA:16609]
